Organism: Lautropia dentalis. Proteins placed by automatic annotation (unreviewed entries).

Member: phosphoenolpyruvate carboxykinase (GTP) (EC 4.1.1.32). Genes: pckG (EHV23_09650, A0A426FMC5)
  oxaloacetate + GTP = phosphoenolpyruvate + GDP + CO2 [RHEA:10388]
Member: pyruvate, water dikinase (EC 2.7.9.2). Genes: EHV23_04610 (A0A3R8LPP6)
  pyruvate + ATP + H2O = phosphoenolpyruvate + AMP + phosphate + 2 H(+) [RHEA:11364]
Member: glucose-6-phosphate isomerase (EC 5.3.1.9). Genes: pgi (EHV23_02105, A0A426FQU5)
  alpha-D-glucose 6-phosphate = beta-D-fructose 6-phosphate [RHEA:11816]
Member: triose-phosphate isomerase (EC 5.3.1.1). Genes: tpiA (EHV23_06330, A0A426FSX1)
  D-glyceraldehyde 3-phosphate = dihydroxyacetone phosphate [RHEA:18585]

Pathway: gluconeogenesis (carbohydrate biosynthesis) in Lautropia dentalis.
